Organism: Aquipseudomonas ullengensis. Proteins placed by automatic annotation (unreviewed entries).

Member: anhydro-N-acetylmuramic acid kinase (EC 2.7.1.170). Genes: anmK (H3H51_16880, A0A7W4LPC5)
  1,6-anhydro-N-acetyl-beta-muramate + ATP + H2O = N-acetyl-D-muramate 6-phosphate + ADP + H(+) [RHEA:24952]
Member: UDP-N-acetylmuramate L-alanyl-gamma-D-glutamyl-meso-2,6-diaminoheptanedioate ligase (EC 6.3.2.45). Genes: mpl (H3H51_01555, A0A7W4LIE3)
  UDP-N-acetyl-alpha-D-muramate + L-alanyl-gamma-D-glutamyl-meso-2,6-diaminopimelate + ATP = UDP-N-acetyl-alpha-D-muramoyl-L-alanyl-gamma-D-glutamyl-meso-2,6-diaminopimelate + ADP + phosphate + H(+) [RHEA:29563]
Other members. Genes: nagZ (H3H51_15510, A0A7W4LNI4)

Pathway: peptidoglycan recycling (cell wall biogenesis) in Aquipseudomonas ullengensis.
